Glycine and Serine Metabolism in Humibacter albus DSM 18994
Subsystem of EMBL GEMs Humibacter albus DSM 18994, a genome-scale metabolic model of Humibacter albus DSM 18994. It holds 12 reactions and 14 genes.
The model file names no subsystems; reactions are grouped by the subsystem or pathway that their identifiers have in BiGG, VMH, KEGG or MetaCyc, so a group may be only a fragment of its pathway.

1. Alanine glyoxylate aminotransferase  irreversible (AGTi), EC 2.6.1.44
   L-Alanine + Glyoxylate ⇌ Glycine + Pyruvate  (cytosol)
   Genes: WP_084485669.1

2. Glycine hydroxymethyltransferase, reversible (GHMT2r), EC 2.1.2.1
   L-Serine + 5,6,7,8-Tetrahydrofolate ⇌ Glycine + H2O + 5,10-Methylenetetrahydrofolate  (cytosol)
   Genes: WP_022900794.1

3. Glycine C-acetyltransferase (GLYAT), EC 2.3.1.37
   Acetyl-CoA + Glycine ⇌ L-2-Amino-3-oxobutanoate + CoA  (cytosol)
   Genes: WP_022899622.1

4. D-serine dehydrogenase (DSERDHr)
   NADP+ + D-Serine ⇌ 2-Aminomalonate semialdehyde + H+ + NADPH  (cytosol)
   Genes: WP_022901631.1

5. L-serine dehydrogenase (LSERDHr), EC 1.1.1.276
   NADP+ + L-Serine ⇌ 2-Aminomalonate semialdehyde + H+ + NADPH  (cytosol)
   Genes: WP_022901631.1

6. Glycerate kinase (GLYCK2), EC 2.7.1.31
   ATP + (R)-Glycerate → D-Glycerate 2-phosphate + ADP + H+  (cytosol)
   Genes: WP_026940451.1

7. Phosphoglycerate dehydrogenase (PGCD), EC 1.1.1.95
   3-Phospho-D-glycerate + NAD+ → 3-Phosphohydroxypyruvate + H+ + NADH  (cytosol)
   Genes: WP_022899063.1 or WP_022900655.1 or WP_026939985.1

8. Phosphoserine transaminase (PSERT), EC 2.6.1.52
   3-Phosphohydroxypyruvate + L-Glutamate → 2-Oxoglutarate + O-Phospho-L-serine  (cytosol)
   Genes: WP_022900732.1

9. Phosphoserine phosphatase (L-serine) (PSP_L), EC 3.1.3.3
   H2O + O-Phospho-L-serine → Phosphate + L-Serine  (cytosol)
   Genes: WP_022899330.1

10. L-serine deaminase (SERD_L), EC 4.3.1.19
   L-Serine → Ammonium + Pyruvate  (cytosol)
   Genes: WP_022901277.1 or WP_026940134.1

11. D-serine deaminase (SERD_D), EC 4.3.1.18
   D-Serine → Ammonium + Pyruvate  (cytosol)
   Genes: WP_022901277.1

12. L-threonine dehydrogenase (THRD), EC 1.1.1.103
   NAD+ + L-Threonine → L-2-Amino-3-oxobutanoate + H+ + NADH  (cytosol)
   Genes: WP_022899623.1 or WP_022901869.1

Genes: WP_084485669.1, WP_022901631.1, WP_022900794.1, WP_022899622.1, WP_026940451.1, WP_022899063.1, WP_022900655.1, WP_026939985.1, WP_022900732.1, WP_022899330.1, WP_022901277.1, WP_026940134.1, WP_022899623.1, WP_022901869.1